Pathway: Chloroalkane and chloroalkene degradation - Sinorhizobium kummerowiae
KEGG pathway skm00625
Organism: Sinorhizobium kummerowiae (Prokaryotes > Bacteria > Alphaproteobacteria > Sinorhizobium)
Genes are placed on KEGG's reference pathway by orthology. The organism may not use every step.
Class: Metabolism > Xenobiotics biodegradation and metabolism

Reactions
Chloroacetaldehyde => Chloroacetic acid. Chloroacetaldehyde + NAD+ + H2O <=> Chloroacetic acid + NADH + H+ (R05286, EC 1.2.1.3). Catalysed by aldehyde dehydrogenase (NAD+): PZL22_005228, PZL22_005628, PZL22_000065, PZL22_002839.
Chloroacetic acid => Glycolate. Chloroacetic acid + H2O <=> Glycolate + Hydrochloric acid (R05287, EC 3.8.1.2). Catalysed by 2-haloacid dehalogenase: PZL22_004539, PZL22_004585, PZL22_005232, PZL22_005307.
trans-3-Chloro-2-propene-1-ol => trans-3-Chloroallyl aldehyde. trans-3-Chloro-2-propene-1-ol + NAD+ <=> trans-3-Chloroallyl aldehyde + NADH + H+ (R05233, EC 1.1.1.1). Catalysed by alcohol dehydrogenase: PZL22_004587; S-(hydroxymethyl)glutathione dehydrogenase / alcohol dehydrogenase: PZL22_000948, PZL22_001553.
trans-3-Chloroallyl aldehyde => trans-3-Chloroacrylic acid. trans-3-Chloroallyl aldehyde + H2O <=> trans-3-Chloroacrylic acid + 2 H+ (R05237, EC 1.2.1.3). Catalysed by aldehyde dehydrogenase (NAD+): PZL22_005228, PZL22_005628, PZL22_000065, PZL22_002839.
cis-3-Chloro-2-propene-1-ol => cis-3-Chloroallyl aldehyde. cis-3-Chloro-2-propene-1-ol + NAD+ <=> cis-3-Chloroallyl aldehyde + NADH + H+ (R05234, EC 1.1.1.1). Catalysed by alcohol dehydrogenase: PZL22_004587; S-(hydroxymethyl)glutathione dehydrogenase / alcohol dehydrogenase: PZL22_000948, PZL22_001553.
cis-3-Chloroallyl aldehyde => cis-3-Chloroacrylic acid. cis-3-Chloroallyl aldehyde + H2O <=> cis-3-Chloroacrylic acid + 2 H+ (R05238, EC 1.2.1.3). Catalysed by aldehyde dehydrogenase (NAD+): PZL22_005228, PZL22_005628, PZL22_000065, PZL22_002839.
Acetylene => Ethylene. Acetylene + Reduced ferredoxin + 2 H+ + ATP + H2O <=> Ethylene + Oxidized ferredoxin + ADP + Orthophosphate (R05496, EC 1.18.6.1). Catalysed by nitrogenase molybdenum-iron protein alpha chain: nifD (PZL22_006146); nitrogenase iron protein NifH: nifH (PZL22_006145); nitrogenase molybdenum-iron protein beta chain: nifK (PZL22_006147).
